A KEGG organism pathway
Organism: Lichenihabitans sp. PAMC28606 (Prokaryotes > Bacteria > Alphaproteobacteria > Lichenihabitans)
The steps and any description are KEGG's general ones. This genome's genes are matched to them by orthology.

## Reactions
- 4-Maleylacetoacetate <=> 4-Fumarylacetoacetate (R03181, EC 5.2.1.2). Catalysed by maleylacetoacetate isomerase: maiA (LGH83_11880).
- Acrylamide => Acrylic acid. Acrylic acid + Ammonia <=> Acrylamide + H2O (R05551, EC 3.5.1.4). Catalysed by amidase: LGH83_11310, LGH83_04735, LGH83_05410, LGH83_05415.
- 3-Vinylcatechol => 2-Hydroxy-6-oxoocta-2,4,7-trienoate. 3-Vinylcatechol + Oxygen <=> 2-Hydroxy-6-oxoocta-2,4,7-trienoate (R05404, EC 1.13.11.2). Catalysed by catechol 2,3-dioxygenase: LGH83_18870.
- 2-Phenylacetamide => Phenylacetic acid. 2-Phenylacetamide + H2O <=> Phenylacetic acid + Ammonia (R02540, EC 3.5.1.4). Catalysed by amidase: LGH83_11310, LGH83_04735, LGH83_05410, LGH83_05415.
- Phenylacetonitrile => Phenylacetic acid. Phenylacetonitrile + 2 H2O <=> Phenylacetic acid + Ammonia (R07855, EC 3.5.5.1). Catalysed by nitrilase: LGH83_18150.

Name of this pathway: Styrene degradation - Lichenihabitans sp. PAMC28606
KEGG pathway liz00643
Class: Metabolism > Xenobiotics biodegradation and metabolism
